Tetrahydrofolate biosynthesis in Pneumocystis carinii B80

Class: Cofactor biosynthesis. Proteins placed by automatic annotation (unreviewed entries).

Sub-pathway: 4-aminobenzoate from chorismate
Step 1 of 2: aminodeoxychorismate synthase (EC 2.6.1.85). Genes: T552_02707 (A0A0W4ZE85)
  chorismate + L-glutamine = 4-amino-4-deoxychorismate + L-glutamate [RHEA:11672]

Sub-pathway: 7,8-dihydrofolate from 2-amino-4-hydroxy-6-hydroxymethyl-7,8-dihydropteridine diphosphate and 4-aminobenzoate
Step 1 of 2: dihydropteroate synthase (EC 2.5.1.15); 2-amino-4-hydroxy-6-hydroxymethyldihydropteridine diphosphokinase (EC 2.7.6.3); dihydroneopterin aldolase (EC 4.1.2.25). Genes: T552_03074 (A0A0W4ZD03)
  (7,8-dihydropterin-6-yl)methyl diphosphate + 4-aminobenzoate = 7,8-dihydropteroate + diphosphate [RHEA:19949]
  6-hydroxymethyl-7,8-dihydropterin + ATP = (7,8-dihydropterin-6-yl)methyl diphosphate + AMP + H(+) [RHEA:11412]
  7,8-dihydroneopterin = 6-hydroxymethyl-7,8-dihydropterin + glycolaldehyde [RHEA:10540]

Not placed at a step:
Other members. Genes: T552_01177 (A0A0W4ZLG6)
